Organism: Pueribacillus theae. Proteins placed by automatic annotation (unreviewed entries).

Sub-pathway: phenylpyruvate from prephenate
Step 1 of 1: prephenate dehydratase (EC 4.2.1.51). Genes: pheA (DCC39_10535, A0A2U1JZW7)
  prephenate + H(+) = 3-phenylpyruvate + CO2 + H2O [RHEA:21648]

Pathway: L-phenylalanine biosynthesis (amino-acid biosynthesis) in Pueribacillus theae.
